Organism: Paenirhizobium selenitireducens ATCC BAA-1503. Proteins placed by automatic annotation (unreviewed entries).

Sub-pathway: L-glutamate 5-semialdehyde from L-glutamate
Step 1 of 2: glutamate 5-kinase (EC 2.7.2.11). Genes: proB (RHIZ70_667, A0A376AAT3)
  L-glutamate + ATP = L-glutamyl 5-phosphate + ADP [RHEA:14877]
Step 2 of 2: glutamate-5-semialdehyde dehydrogenase (EC 1.2.1.41). Genes: proA (RHIZ70_668, A0A376ABD0)
  L-glutamate 5-semialdehyde + phosphate + NADP(+) = L-glutamyl 5-phosphate + NADPH + H(+) [RHEA:19541]

Sub-pathway: L-proline from L-glutamate 5-semialdehyde
Step 1 of 1: pyrroline-5-carboxylate reductase (EC 1.5.1.2). Genes: proC (RHIZ70_180, A0A376A9L9)
  L-proline + NAD(+) = (S)-1-pyrroline-5-carboxylate + NADH + 2 H(+) [RHEA:14105]
  L-proline + NADP(+) = (S)-1-pyrroline-5-carboxylate + NADPH + 2 H(+) [RHEA:14109]

Not placed at a step:
Other members. Genes: RHIZ70_3487 (A0A376AIZ5)

Pathway: L-proline biosynthesis (amino-acid biosynthesis) in Paenirhizobium selenitireducens ATCC BAA-1503.
